Chromatin organisation > post-translational histone modification > histone lysine methylation > JmjC group histone demethylase activities > histone demethylase (KDM5)
Carpinus fangiana, MapMan bin assignment (PLAZA 5.0)

Identifier: 12.3.3.8.2
Parent bin: Chromatin organisation > post-translational histone modification > histone lysine methylation > JmjC group histone demethylase activities

Genes assigned to this bin (1):
- Cfa012174
